Pathway: Starch and sucrose metabolism - Maribacter sp. HTCC2170
KEGG pathway fbc00500
Organism: Maribacter sp. HTCC2170 (Prokaryotes > Bacteria > Bacteroidota > Maribacter)
Genes are placed on KEGG's reference pathway by orthology. The organism may not use every step.
Class: Metabolism > Carbohydrate metabolism

## Reactions
  ADP-glucose => Amylose. ADP-glucose + Amylose <=> ADP + Amylose (R02421, EC 2.4.1.21). Catalysed by starch synthase: FB2170_02370, FB2170_07384.
  Amylose <=> Starch (R02110, EC 2.4.1.18). Catalysed by 1,4-alpha-glucan branching enzyme: FB2170_15343.
  D-Glucose 1-phosphate <=> D-Glucose 6-phosphate (R08639, EC 5.4.2.2). Catalysed by phosphoglucomutase: FB2170_13878.
  D-Glucose 1-phosphate => CDP-glucose. CTP + D-Glucose 1-phosphate <=> Diphosphate + CDP-glucose (R00956, EC 2.7.7.33). Catalysed by glucose-1-phosphate cytidylyltransferase: FB2170_10076.
  D-Glucose => D-Glucose 6-phosphate. ATP + D-Glucose <=> ADP + D-Glucose 6-phosphate (R00299, EC 2.7.1.2). Catalysed by glucokinase: FB2170_07529, FB2170_17456.
  beta-D-Glucose 1-phosphate <=> D-Glucose 6-phosphate (R11310, EC 5.4.2.6). Catalysed by beta-phosphoglucomutase: FB2170_08174.
  D-Glucose 6-phosphate <=> D-Fructose 6-phosphate (R00771, EC 5.3.1.9). Catalysed by glucose-6-phosphate isomerase: FB2170_07155.
  UDP-glucose + D-Glucose 6-phosphate => alpha,alpha'-Trehalose 6-phosphate. UDP-glucose + alpha-D-Glucose 6-phosphate <=> UDP + alpha,alpha'-Trehalose 6-phosphate (R02737, EC 2.4.1.15). Catalysed by trehalose 6-phosphate synthase/phosphatase: FB2170_13998.
  alpha,alpha'-Trehalose 6-phosphate => alpha,alpha-Trehalose. alpha,alpha'-Trehalose 6-phosphate + H2O <=> alpha,alpha-Trehalose + Orthophosphate (R02778, EC 3.1.3.12). Catalysed by trehalose 6-phosphate synthase/phosphatase: FB2170_13998.
  Cellobiose => D-Glucose. Cellobiose + H2O <=> 2 D-Glucose (R00306, EC 3.2.1.21). Catalysed by beta-glucosidase: FB2170_13653.
  Cellobiose => D-Glucose 1-phosphate + D-Glucose. Cellobiose + Orthophosphate <=> D-Glucose 1-phosphate + D-Glucose (R00952, EC 2.4.1.20). Catalysed by cellobiose phosphorylase: FB2170_01607.
  Cellulose => Cellodextrin. Cellulose + H2O <=> Cellulose + Cellodextrin (R11307, EC 3.2.1.4). Catalysed by endoglucanase: FB2170_09816.
  Cellodextrin => Cellobiose + D-Glucose. Cellodextrin + (n-2) H2O <=> (n-2) D-Glucose + Cellobiose (R02887, EC 3.2.1.21). Catalysed by beta-glucosidase: FB2170_13653.
  Cellodextrin <=> Cellobiose (R11308, EC 3.2.1.4). Catalysed by endoglucanase: FB2170_09816.
  Starch <=> Dextrin + Maltose (R02112, EC 3.2.1.1). Catalysed by alpha-amylase: FB2170_13703.
  Maltose => D-Glucose. Maltose + H2O <=> 2 D-Glucose (R00028, EC 3.2.1.20). Catalysed by alpha-glucosidase: FB2170_09306, FB2170_15338.
  Maltose => D-Glucose + beta-D-Glucose 1-phosphate. Maltose + Orthophosphate <=> D-Glucose + beta-D-Glucose 1-phosphate (R01555, EC 2.4.1.8). Catalysed by maltose phosphorylase: FB2170_08179.
  Maltodextrin => Maltose. Maltodextrin + H2O <=> Maltose (R11262, EC 3.2.1.1). Catalysed by alpha-amylase: FB2170_13703.
  Sucrose => D-Glucose + D-Fructose. Sucrose + H2O <=> D-Fructose + D-Glucose (R00801, EC 3.2.1.20). Catalysed by alpha-glucosidase: FB2170_09306, FB2170_15338.
  D-Fructose => D-Fructose 6-phosphate. ATP + D-Fructose <=> ADP + D-Fructose 6-phosphate (R00760, EC 2.7.1.4). Catalysed by fructokinase: FB2170_06765.
  beta-D-Glucoside => D-Glucose. beta-D-Glucoside + H2O <=> D-Glucose + ROH (R03527, EC 3.2.1.21). Catalysed by beta-glucosidase: FB2170_13653.

## Compounds on the reference map, across all species
UDP-glucose; D-Glucose; D-Fructose 6-phosphate; Sucrose; D-Glucose 6-phosphate; D-Fructose; D-Glucose 1-phosphate; Cellobiose; Maltose; Isomaltose; Starch; Dextran; GDP-glucose; ADP-glucose; CDP-glucose; beta-D-Glucose 1-phosphate; alpha,alpha'-Trehalose 6-phosphate; Amylose; Dextrin; Cellulose; beta-D-Glucoside; 1,3-beta-D-Glucan; Cyclomaltodextrin; alpha,alpha-Trehalose; alpha-D-Glucose 1,6-bisphosphate; Levanbiose; Cellodextrin; Maltodextrin; Sucrose 6'-phosphate; Maltose 6'-phosphate; (2,1-beta-D-Fructosyl)n; 6-Phospho-beta-D-glucosyl-(1,4)-D-glucose; 3-Ketosucrose; Levan; 1-alpha-D-[(1->4)-alpha-D-Glucosyl](n-1)-alpha-D-glucopyranoside; Sucrose 6-phosphate; alpha-Maltose 1-phosphate

## Related pathways
  Glycolysis / Gluconeogenesis; Amino sugar and nucleotide sugar metabolism
